# Protein translocation > mitochondrion > outer mitochondrion membrane SAM insertion system

Organism: Ananas comosus
Source: MapMan bin assignment (PLAZA 5.0)

Protein translocation > mitochondrion > outer mitochondrion membrane SAM insertion system > component SAM/Tob55 (1):
Aco007068

Protein translocation > mitochondrion > outer mitochondrion membrane SAM insertion system > component Metaxin (1):
LOC109718815

Identifier: 23.2.2
Parent bin: Protein translocation > mitochondrion
Child terms with annotated genes: Protein translocation > mitochondrion > outer mitochondrion membrane SAM insertion system > component SAM/Tob55 (1); Protein translocation > mitochondrion > outer mitochondrion membrane SAM insertion system > component Metaxin (1)
